A KEGG organism pathway
Organism: Thalassotalea psychrophila (Prokaryotes > Bacteria > other Gammaproteobacteria > Thalassotalea)
Projected from a reference pathway through KEGG orthologs, so not all of it need apply to this organism.
Only part of this genome's gene assignments is listed here.

Reaction sequence 1
1. Phosphoenolpyruvate + D-Erythrose 4-phosphate => 2-Dehydro-3-deoxy-D-arabino-heptonate 7-phosphate. Phosphoenolpyruvate + D-Erythrose 4-phosphate + H2O <=> 2-Dehydro-3-deoxy-D-arabino-heptonate 7-phosphate + Orthophosphate (R01826, EC 2.5.1.54). Catalysed by 3-deoxy-7-phosphoheptulonate synthase: RGQ13_10705, aroG (RGQ13_10785), RGQ13_14775.
2. 2-Dehydro-3-deoxy-D-arabino-heptonate 7-phosphate => 3-Dehydroquinate. 2-Dehydro-3-deoxy-D-arabino-heptonate 7-phosphate <=> 3-Dehydroquinate + Orthophosphate (R03083, EC 4.2.3.4). Catalysed by 3-dehydroquinate synthase: aroB (RGQ13_18500).
3. 3-Dehydroquinate <=> 3-Dehydroshikimate. 3-Dehydroquinate <=> 3-Dehydroshikimate + H2O (R03084, EC 4.2.1.10). Catalysed by 3-dehydroquinate dehydratase II: aroQ (RGQ13_17070).
4. 3-Dehydroshikimate <=> Shikimate. Shikimate + NADP+ <=> 3-Dehydroshikimate + NADPH + H+ (R02413, EC 1.1.1.25). Catalysed by shikimate dehydrogenase: aroE (RGQ13_00130).
5. Shikimate => Shikimate 3-phosphate. ATP + Shikimate <=> ADP + Shikimate 3-phosphate (R02412, EC 2.7.1.71). Catalysed by shikimate kinase: aroK (RGQ13_18505).
6. Shikimate 3-phosphate <=> 5-O-(1-Carboxyvinyl)-3-phosphoshikimate. Phosphoenolpyruvate + Shikimate 3-phosphate <=> Orthophosphate + 5-O-(1-Carboxyvinyl)-3-phosphoshikimate (R03460, EC 2.5.1.19). Catalysed by 3-phosphoshikimate 1-carboxyvinyltransferase: aroA (RGQ13_12070).
7. 5-O-(1-Carboxyvinyl)-3-phosphoshikimate => Chorismate. 5-O-(1-Carboxyvinyl)-3-phosphoshikimate <=> Chorismate + Orthophosphate (R01714, EC 4.2.3.5). Catalysed by chorismate synthase: aroC (RGQ13_14165).

Reaction sequence 2
1. Chorismate => Anthranilate. Chorismate + Ammonia <=> Anthranilate + Pyruvate + H2O (R00985, EC 4.1.3.27). Catalysed by anthranilate synthase component I: RGQ13_13390; anthranilate synthase component II: RGQ13_13395. Alternatively: Chorismate + L-Glutamine <=> Anthranilate + Pyruvate + L-Glutamate (R00986, EC 4.1.3.27). Catalysed by anthranilate synthase component I: RGQ13_13390; anthranilate synthase component II: RGQ13_13395.
2. Anthranilate <=> N-(5-Phospho-D-ribosyl)anthranilate. N-(5-Phospho-D-ribosyl)anthranilate + Diphosphate <=> Anthranilate + 5-Phospho-alpha-D-ribose 1-diphosphate (R01073, EC 2.4.2.18). Catalysed by anthranilate phosphoribosyltransferase: trpD (RGQ13_13400).
3. N-(5-Phospho-D-ribosyl)anthranilate <=> 1-(2-Carboxyphenylamino)-1-deoxy-D-ribulose 5-phosphate (R03509, EC 5.3.1.24). Catalysed by indole-3-glycerol phosphate synthase / phosphoribosylanthranilate isomerase: trpCF (RGQ13_13405).
4. 1-(2-Carboxyphenylamino)-1-deoxy-D-ribulose 5-phosphate <=> Indoleglycerol phosphate. 1-(2-Carboxyphenylamino)-1-deoxy-D-ribulose 5-phosphate <=> Indoleglycerol phosphate + CO2 + H2O (R03508, EC 4.1.1.48). Catalysed by indole-3-glycerol phosphate synthase / phosphoribosylanthranilate isomerase: trpCF.
5. Indoleglycerol phosphate <=> L-Tryptophan. L-Serine + Indoleglycerol phosphate <=> L-Tryptophan + D-Glyceraldehyde 3-phosphate + H2O (R02722, EC 4.2.1.20). Catalysed by tryptophan synthase alpha chain: trpA (RGQ13_13415); tryptophan synthase beta chain: trpB (RGQ13_13410).

Reaction sequence 3
1. Chorismate <=> Prephenate (R01715, EC 5.4.99.5). Catalysed by chorismate mutase / prephenate dehydratase: pheA (RGQ13_14745); chorismate mutase / prephenate dehydrogenase: tyrA (RGQ13_14770).
2. Prephenate => Phenylpyruvate. Prephenate <=> Phenylpyruvate + H2O + CO2 (R01373, EC 4.2.1.51). Catalysed by chorismate mutase / prephenate dehydratase: pheA.
3. Phenylpyruvate <=> L-Phenylalanine. L-Phenylalanine + 2-Oxoglutarate <=> Phenylpyruvate + L-Glutamate (R00694, EC 2.6.1.1, 2.6.1.9). Catalysed by aspartate aminotransferase: RGQ13_01450; histidinol-phosphate aminotransferase: hisC (RGQ13_12495).

Reaction sequence 4
1. Chorismate <=> Prephenate. Reaction R01715 (pheA, tyrA), as in step 1 of reaction sequence 3.
2. Prephenate <=> 3-(4-Hydroxyphenyl)pyruvate. Prephenate + NAD+ <=> 3-(4-Hydroxyphenyl)pyruvate + CO2 + NADH + H+ (R01728, EC 1.3.1.12). Catalysed by chorismate mutase / prephenate dehydrogenase: tyrA.
3. 3-(4-Hydroxyphenyl)pyruvate <=> L-Tyrosine. L-Tyrosine + 2-Oxoglutarate <=> 3-(4-Hydroxyphenyl)pyruvate + L-Glutamate (R00734, EC 2.6.1.1, 2.6.1.9). Catalysed by aspartate aminotransferase: RGQ13_01450; histidinol-phosphate aminotransferase: hisC.

Further reactions
L-Arogenate => L-Phenylalanine. L-Arogenate <=> L-Phenylalanine + H2O + CO2 (R00691, EC 4.2.1.51). Catalysed by chorismate mutase / prephenate dehydratase: pheA.
Indoleglycerol phosphate <=> Indole. Indoleglycerol phosphate <=> Indole + D-Glyceraldehyde 3-phosphate (R02340, EC 4.2.1.20). Catalysed by tryptophan synthase alpha chain: trpA; tryptophan synthase beta chain: trpB.
Indole => L-Tryptophan. L-Serine + Indole <=> L-Tryptophan + H2O (R00674, EC 4.2.1.20). Catalysed by tryptophan synthase alpha chain: trpA; tryptophan synthase beta chain: trpB.
L-Phenylalanine => L-Tyrosine. Tetrahydrobiopterin + L-Phenylalanine + Oxygen <=> Dihydrobiopterin + L-Tyrosine + H2O (R01795, EC 1.14.16.1). Catalysed by phenylalanine-4-hydroxylase: phhA (RGQ13_13650).

This pathway is Phenylalanine, tyrosine and tryptophan biosynthesis - Thalassotalea psychrophila.
KEGG pathway tpsy00400
Class: Metabolism > Amino acid metabolism

Modules complete in this genome
Shikimate pathway, phosphoenolpyruvate + erythrose-4P => chorismate (M00022)
Tryptophan biosynthesis, chorismate => tryptophan (M00023)
